One subsystem of EMBL GEMs Staphylococcus auricularis DSM 20609, a genome-scale metabolic model of Staphylococcus auricularis DSM 20609: 3 reactions and 3 genes.
The model file names no subsystems; reactions are grouped by the subsystem or pathway that their identifiers have in BiGG, VMH, KEGG or MetaCyc, so a group may be only a fragment of its pathway.

1. Glycerate kinase, EC 2.7.1.31
   ATP + (R)-Glycerate -> 3-Phospho-D-glycerate + ADP + H+  (cytosol)
   Genes: I6G39_RS09075 [WP_059106863_1] or I6G39_RS02260 [WP_059107451_1]

2. Glycolate dehydrogenase (NAD), EC 1.1.1.79
   Glyoxylate + H+ + Nicotinamide adenine dinucleotide - reduced -> Glycolate + Nicotinamide adenine dinucleotide  (cytosol)
   Genes: WP_059106636.1

3. Glycolate dehydrogenase (NADP), EC 1.1.1.79
   Glyoxylate + H+ + Nicotinamide adenine dinucleotide phosphate - reduced -> Glycolate + Nicotinamide adenine dinucleotide phosphate  (cytosol)
   Genes: WP_059106636.1

Subsystem: Glyoxylate Metabolism